One subsystem of KBase model GCF_000016325.1, a genome-scale metabolic model of Enterobacter sp. 638: 3 reactions and 6 genes.
The model file names no subsystems; reactions are grouped by the subsystem or pathway that their identifiers have in BiGG, VMH, KEGG or MetaCyc, so a group may be only a fragment of its pathway.

- ATP + D-fructose-6-phosphate <-> ADP + H+ + D-fructose-1,6-bisphosphate in the cytosol. ATP:D-fructose-6-phosphate 1-phosphotransferase (EC 2.7.1.11), encoded by ENT638_RS08930 or ENT638_RS20945.
- H2O + D-fructose-1,6-bisphosphate -> Phosphate + D-fructose-6-phosphate in the cytosol. D-Fructose-1,6-bisphosphate 1-phosphohydrolase (EC 3.1.3.11), encoded by ENT638_RS20905 or ENT638_RS02205.
- D-fructose-1,6-bisphosphate <-> Glycerone-phosphate + Glyceraldehyde3-phosphate in the cytosol. D-fructose-1,6-bisphosphate D-glyceraldehyde-3-phosphate-lyase (glycerone-phosphate-forming) (EC 4.1.2.13), encoded by ENT638_RS17250 or ENT638_RS13995.

Genes: ENT638_RS08930, ENT638_RS20945, ENT638_RS20905, ENT638_RS02205, ENT638_RS17250, ENT638_RS13995

Subsystem: Methane metabolism